Amino sugar and nucleotide sugar metabolism - Vibrio astriarenae
KEGG pathway vas00520
Organism: Vibrio astriarenae (Prokaryotes > Bacteria > other Gammaproteobacteria > Vibrio)
Derived from the reference map by orthology, which does not show that the pathway is active here.
Class: Metabolism > Glycan biosynthesis and metabolism

## UDP-MurNAc biosynthesis, Fru-6P => UDP-MurNAc (module M00995, complete in this genome)
Step 1: D-Fructose 6-phosphate => D-Glucosamine 6-phosphate. L-Glutamine + D-Fructose 6-phosphate <=> L-Glutamate + D-Glucosamine 6-phosphate (R00768, EC 2.6.1.16). Catalysed by glutamine---fructose-6-phosphate transaminase (isomerizing): glmS (GT360_12520).
Step 2: D-Glucosamine 6-phosphate <=> alpha-D-Glucosamine 1-phosphate. alpha-D-Glucosamine 1-phosphate <=> D-Glucosamine 6-phosphate (R02060, EC 5.4.2.10). Catalysed by phosphoglucosamine mutase: glmM (GT360_11800).
Step 3: alpha-D-Glucosamine 1-phosphate => N-Acetyl-alpha-D-glucosamine 1-phosphate. Acetyl-CoA + alpha-D-Glucosamine 1-phosphate <=> CoA + N-Acetyl-alpha-D-glucosamine 1-phosphate (R05332, EC 2.3.1.157). Catalysed by bifunctional UDP-N-acetylglucosamine pyrophosphorylase / glucosamine-1-phosphate N-acetyltransferase: glmU (GT360_00125).
Step 4: N-Acetyl-alpha-D-glucosamine 1-phosphate => UDP-N-acetyl-alpha-D-glucosamine. UTP + N-Acetyl-alpha-D-glucosamine 1-phosphate <=> Diphosphate + UDP-N-acetyl-alpha-D-glucosamine (R00416, EC 2.7.7.23). Catalysed by bifunctional UDP-N-acetylglucosamine pyrophosphorylase / glucosamine-1-phosphate N-acetyltransferase: glmU.
Step 5: UDP-N-acetyl-alpha-D-glucosamine => UDP-N-acetyl-3-(1-carboxyvinyl)-D-glucosamine. Phosphoenolpyruvate + UDP-N-acetyl-alpha-D-glucosamine <=> UDP-N-acetyl-3-(1-carboxyvinyl)-D-glucosamine + Orthophosphate (R00660, EC 2.5.1.7). Catalysed by UDP-N-acetylglucosamine 1-carboxyvinyltransferase: murA (GT360_02005).
Step 6: UDP-N-acetyl-3-(1-carboxyvinyl)-D-glucosamine => UDP-N-acetylmuramate. UDP-N-acetylmuramate + NAD+ <=> UDP-N-acetyl-3-(1-carboxyvinyl)-D-glucosamine + NADH + H+ (R03191, EC 1.3.1.98). Catalysed by UDP-N-acetylmuramate dehydrogenase: murB (GT360_01270). Alternatively: UDP-N-acetylmuramate + NADP+ <=> UDP-N-acetyl-3-(1-carboxyvinyl)-D-glucosamine + NADPH + H+ (R03192, EC 1.3.1.98). Catalysed by UDP-N-acetylmuramate dehydrogenase: murB.

## UDP-Gal biosynthesis, Gal => UDP-Gal (module M00554, complete in this genome)
Step 1: alpha-D-Galactose => alpha-D-Galactose 1-phosphate. ATP + alpha-D-Galactose <=> ADP + alpha-D-Galactose 1-phosphate (R01092, EC 2.7.1.6). Catalysed by galactokinase: galK (GT360_16195).
Step 2: alpha-D-Galactose 1-phosphate <=> UDP-alpha-D-galactose. UDP-glucose + alpha-D-Galactose 1-phosphate <=> D-Glucose 1-phosphate + UDP-alpha-D-galactose (R00955, EC 2.7.7.12). Catalysed by UDPglucose--hexose-1-phosphate uridylyltransferase: GT360_16190.

## UDP-Glc biosynthesis, Glc => UDP-Glc (module M00549, partly present)
Step 1: alpha-D-Glucose => alpha-D-Glucose 6-phosphate. Reaction R01786 or R02189. No gene is listed for this step.
Step 2: alpha-D-Glucose 6-phosphate <=> D-Glucose 1-phosphate. D-Glucose 1-phosphate <=> alpha-D-Glucose 6-phosphate (R00959, EC 5.4.2.2). Catalysed by phosphoglucomutase: GT360_10430.
Step 3: D-Glucose 1-phosphate <=> UDP-glucose. UTP + D-Glucose 1-phosphate <=> Diphosphate + UDP-glucose (R00289, EC 2.7.7.9). Catalysed by UTP--glucose-1-phosphate uridylyltransferase: galU (GT360_12715), galU (GT360_13505).

## Further reactions
* 1,6-Anhydro-N-acetyl-beta-muramate => N-Acetylmuramic acid 6-phosphate. ATP + 1,6-Anhydro-N-acetyl-beta-muramate + H2O <=> ADP + N-Acetylmuramic acid 6-phosphate (R12755, EC 2.7.1.170). Catalysed by anhydro-N-acetylmuramic acid kinase: GT360_03000.
* UDP-glucose => UDP-glucuronate. UDP-glucose + H2O + 2 NAD+ <=> UDP-glucuronate + 2 NADH + 2 H+ (R00286, EC 1.1.1.22). Catalysed by UDPglucose 6-dehydrogenase: GT360_13380.
* N-Acetyl-D-glucosamine => N-Acetyl-D-glucosamine 6-phosphate. ATP + N-Acetyl-D-glucosamine <=> ADP + N-Acetyl-D-glucosamine 6-phosphate (R01201, EC 2.7.1.59). Catalysed by N-acetylglucosamine kinase: nagK (GT360_07465).
* UDP-glucose <=> UDP-alpha-D-galactose (R00291, EC 5.1.3.2). Catalysed by UDP-glucose 4-epimerase: galE (GT360_16185), galE (GT360_17235).
* D-Glucosamine 6-phosphate => D-Fructose 6-phosphate. D-Glucosamine 6-phosphate + H2O <=> D-Fructose 6-phosphate + Ammonia (R00765, EC 3.5.99.6). Catalysed by glucosamine-6-phosphate deaminase: GT360_12495.
* Chitin => N-Acetyl-D-glucosamine. Chitin + H2O <=> N-Acetyl-D-glucosamine + Chitin (R01206, EC 3.2.1.14). Catalysed by chitinase: GT360_20670.
* N-Acetyl-D-glucosamine 6-phosphate => D-Glucosamine 6-phosphate. N-Acetyl-D-glucosamine 6-phosphate + H2O <=> D-Glucosamine 6-phosphate + Acetate (R02059, EC 3.5.1.25). Catalysed by N-acetylglucosamine-6-phosphate deacetylase: nagA (GT360_04170).
* N-Acetyl-D-glucosamine => N-Acetyl-D-glucosamine 6-phosphate. Protein N(pi)-phospho-L-histidine + N-Acetyl-D-glucosamine <=> Protein histidine + N-Acetyl-D-glucosamine 6-phosphate (R05199, EC 2.7.1.193). Catalysed by sugar PTS system EIIA component: GT360_04025; N-acetylglucosamine PTS system EIICBA or EIICB component: GT360_04175.
* D-Glucosamine => D-Glucosamine 6-phosphate. ATP + D-Glucosamine <=> ADP + D-Glucosamine 6-phosphate (R01961, EC 2.7.1.8). Catalysed by glucosamine kinase: GT360_11920.
* Chitin => Chitobiose. Chitin + H2O <=> Chitobiose + Chitin (R02334, EC 3.2.1.14). Catalysed by chitinase: GT360_20670.
* Chitobiose => N-Acetyl-D-glucosamine. Chitobiose + H2O <=> 2 N-Acetyl-D-glucosamine (R00022, EC 3.2.1.52). Catalysed by beta-N-acetylhexosaminidase: nagZ (GT360_03005); hexosaminidase: GT360_10705, GT360_11925.
* Chitobiose => N-Acetyl-D-glucosamine + N-Acetyl-alpha-D-glucosamine 1-phosphate. Chitobiose + Orthophosphate <=> N-Acetyl-D-glucosamine + N-Acetyl-alpha-D-glucosamine 1-phosphate (R09942, EC 2.4.1.280). Catalysed by N,N'-diacetylchitobiose phosphorylase: GT360_11930.
* N-Acetylmuramic acid 6-phosphate <=> N-Acetyl-D-glucosamine 6-phosphate. (R)-Lactate + N-Acetyl-D-glucosamine 6-phosphate <=> N-Acetylmuramic acid 6-phosphate + H2O (R08555, EC 4.2.1.126). Catalysed by N-acetylmuramic acid 6-phosphate etherase: murQ (GT360_02995).
* N-Acetylmuramate => N-Acetylmuramic acid 6-phosphate. N-Acetylmuramate + Protein N(pi)-phospho-L-histidine <=> N-Acetylmuramic acid 6-phosphate + Protein histidine (R08559, EC 2.7.1.192). Catalysed by sugar PTS system EIIA component: GT360_04025.
* alpha-D-Glucose 6-phosphate <=> beta-D-Fructose 6-phosphate (R02740, EC 5.3.1.9). Catalysed by glucose-6-phosphate isomerase: GT360_12870.
* alpha-D-Glucose 6-phosphate <=> D-Fructose 6-phosphate (R13199, EC 5.3.1.9). Catalysed by glucose-6-phosphate isomerase: GT360_12870.
* D-Glucose 1-phosphate <=> ADP-glucose. ATP + D-Glucose 1-phosphate <=> Diphosphate + ADP-glucose (R00948, EC 2.7.7.27). Catalysed by glucose-1-phosphate adenylyltransferase: glgC (GT360_14645), glgC (GT360_16975).
* 1,4-beta-D-Xylan => D-Xylose. D-Xylose + 1,4-beta-D-Xylan <=> 1,4-beta-D-Xylan + H2O (R01433, EC 3.2.1.37). Catalysed by xylan 1,4-beta-xylosidase: GT360_14905, GT360_15045.
* D-Glucose => alpha-D-Glucose 6-phosphate. Protein N(pi)-phospho-L-histidine + D-Glucose <=> Protein histidine + alpha-D-Glucose 6-phosphate (R02738, EC 2.7.1.199). Catalysed by sugar PTS system EIIA component: GT360_04025; glucose PTS system EIICB or EIICBA component: ptsG (GT360_04845).

## Modules complete in this genome
* UDP-Gal biosynthesis, Gal => UDP-Gal (M00554)
* UDP-GlcNAc biosynthesis, prokaryotes, Fru-6P => UDP-GlcNAc (M00909)
* UDP-MurNAc biosynthesis, Fru-6P => UDP-MurNAc (M00995)
